Organism: Lupinus albus
Source: MapMan bin assignment (PLAZA 5.0)

Genes assigned to this bin (2):
- Lalb_Chr16g0392221
- Lalb_Chr16g0392231

MapMan bin: Cell cycle organisation > mitosis and meiosis > meiotic recombination > meiotic double strand break processing > regulatory protein for RAD50 nuclear import (PHS1)
Identifier: 13.3.5.3.2
Parent bin: Cell cycle organisation > mitosis and meiosis > meiotic recombination > meiotic double strand break processing
